Organism: Thiothrix nivea DSM 5205. Proteins placed by automatic annotation (unreviewed entries).

Sub-pathway: 3-deoxy-D-manno-octulosonate from D-ribulose 5-phosphate
Step 2 of 3: 3-deoxy-8-phosphooctulonate synthase (EC 2.5.1.55). Genes: kdsA (Thini_4166, A0A656HIA2)
  D-arabinose 5-phosphate + phosphoenolpyruvate + H2O = 3-deoxy-alpha-D-manno-2-octulosonate-8-phosphate + phosphate [RHEA:14053]

Pathway: 3-deoxy-D-manno-octulosonate biosynthesis (carbohydrate biosynthesis) in Thiothrix nivea DSM 5205.
